Alanine, aspartate and glutamate metabolism in Methanococcus maripaludis C7
Subsystem of KBase model GCF_000017225.1, a genome-scale metabolic model of Methanococcus maripaludis C7. It holds 10 reactions and 12 genes.
The model file names no subsystems; reactions are grouped by the subsystem or pathway that their identifiers have in BiGG, VMH, KEGG or MetaCyc, so a group may be only a fragment of its pathway.

reaction | equation | compartment | EC | gene rule | PMID
rxn00272_c0: L-Alanine:glyoxylate aminotransferase | L-Alanine + Glyoxalate <-> Pyruvate + Glycine | cytosol | 2.6.1.44 | MMARC7_RS05040 | -
rxn00278_c0: L-Alanine:NAD+ oxidoreductase (deaminating) | H2O + NAD + L-Alanine <-> NADH + NH3 + Pyruvate + H+ | cytosol | 1.4.1.1 | MMARC7_RS03855 | -
rxn00279_c0: L-aspartate 4-carboxy-lyase (L-alanine-forming) | CO2 + L-Alanine -> L-Aspartate + H+ | cytosol | 4.1.1.12 | - | -
rxn00416_c0: L-aspartate:L-glutamine amido-ligase (AMP-forming) | H2O + ATP + L-Aspartate + L-Glutamine -> PPi + AMP + L-Glutamate + 2 H+ + L-Asparagine | cytosol | 6.3.5.4 | MMARC7_RS00835 | -
rxn00555_c0: L-glutamine:D-fructose-6-phosphate isomerase (deaminating) | L-Glutamine + D-fructose-6-phosphate <-> L-Glutamate + D-Glucosamine phosphate | cytosol | 2.6.1.16 | MMARC7_RS04860 | -
rxn00187_c0: L-Glutamate:ammonia ligase (ADP-forming) | ATP + NH3 + L-Glutamate -> ADP + Phosphate + L-Glutamine + H+ | cytosol | 6.3.1.2 | MMARC7_RS02290 | -
rxn00085_c0: L-Glutamate:NADP+ oxidoreductase (transaminating) | NADP + 2 L-Glutamate <-> NADPH + 2-Oxoglutarate + L-Glutamine + H+ | cytosol | 1.4.1.13 | MMARC7_RS05570 and MMARC7_RS05565 | -
rxn00260_c0: L-Aspartate:2-oxoglutarate aminotransferase | 2-Oxoglutarate + L-Aspartate <-> L-Glutamate + Oxaloacetate | cytosol | 2.6.1.1 | MMARC7_RS01645 and MMARC7_RS03255 and MMARC7_RS05645 | -
rxn01434_c0: L-Citrulline:L-aspartate ligase (AMP-forming) | ATP + L-Aspartate + Citrulline <-> PPi + AMP + 2 H+ + L-Argininosuccinate | cytosol | 6.3.4.5 | MMARC7_RS05530 | -
rxn00802_c0: 2-(Nomega-L-arginino)succinate arginine-lyase (fumarate-forming) | L-Argininosuccinate <-> L-Arginine + Fumarate | cytosol | 4.3.2.1 | MMARC7_RS05180 | -

Genes: MMARC7_RS00835, MMARC7_RS05180, MMARC7_RS05040, MMARC7_RS04860, MMARC7_RS02290, MMARC7_RS03855, MMARC7_RS01645, MMARC7_RS03255, MMARC7_RS05645, MMARC7_RS05530, MMARC7_RS05570, MMARC7_RS05565